Protein homeostasis > ubiquitin-proteasome system > ubiquitin-fold protein conjugation > HUB conjugation > ubiquitin-fold protein (HUB)
Chara braunii, MapMan bin assignment (PLAZA 5.0)

Identifier: 19.2.2.4.1
Parent bin: Protein homeostasis > ubiquitin-proteasome system > ubiquitin-fold protein conjugation > HUB conjugation

Genes assigned to this bin (1):
- CBR_g26311
